16bestgem Heterosigma akashiwo: heme b biosynthesis I (aerobic)
Organism: Heterosigma akashiwo
4 reactions and 10 genes.

1. ferrochelatase (PROTOHEMEFERROCHELAT-RXN)
   protoheme + 2 H+ <=> protoporphyrin IX + Fe2+  (cytosol)
   Genes: (H_akashiwo_Contig43_52_1) or (H_akashiwo_Contig64_40_1) or (H_akashiwo_Contig18_11_1)

2. Uroporphyrinogen-III carboxy-lyase (UROGENDECARBOX-RXN)
   uroporphyrinogen-III + 4 H+ => 4 CO2 + coproporphyrinogen III  (cytosol)
   Genes: (H_akashiwo_Contig293_1_1) or (H_akashiwo_Contig1_208_2) or (H_akashiwo_Contig29_27_1) or (H_akashiwo_Contig821_9_1)

3. Coproporphyrinogen:oxygen oxidoreductase(decarboxylating) (RXN0-1461)
   coproporphyrinogen III + dioxygen + 2 H+ => protoporphyrinogen IX + 2 CO2 + 2 H2O  (cytosol)
   Genes: H_akashiwo_Contig1668_6_1

4. Protoporphyrinogen-IX:oxygen oxidoreductase (PROTOPORGENOXI-RXN)
   protoporphyrinogen IX + 3 dioxygen => protoporphyrin IX + 3 hydrogen peroxide  (cytosol)
   Genes: (H_akashiwo_Contig1237_8_1) or (H_akashiwo_Contig160_29_1)

Genes: H_akashiwo_Contig43_52_1, H_akashiwo_Contig64_40_1, H_akashiwo_Contig18_11_1, H_akashiwo_Contig1237_8_1, H_akashiwo_Contig160_29_1, H_akashiwo_Contig1668_6_1, H_akashiwo_Contig293_1_1, H_akashiwo_Contig1_208_2, H_akashiwo_Contig29_27_1, H_akashiwo_Contig821_9_1